MapMan bin: Protein biosynthesis > organelle machinery > plastidial ribosome > large ribosomal subunit proteome > component psRPL29
Species: Fragaria vesca
Database: MapMan bin assignment (PLAZA 5.0)
Identifier: 17.7.2.1.25
Parent bin: Protein biosynthesis > organelle machinery > plastidial ribosome > large ribosomal subunit proteome

Genes assigned to this bin (1):
- FvH4_1g20710
